Mucin type O-glycan biosynthesis - Solea senegalensis (Senegalese sole)
KEGG pathway ssen00512
Organism: Solea senegalensis (Senegalese sole) (Eukaryotes > Animals > Fishes > other Teleostei)
The steps and any description are KEGG's general ones. This genome's genes are matched to them by orthology.
Class: Metabolism > Glycan biosynthesis and metabolism

## O-glycan biosynthesis, mucin type core (module M00056, partly present)
(1) [Protein]-L-serine + UDP-N-acetyl-D-galactosamine => Tn antigen. UDP-N-acetyl-D-galactosamine + [Protein]-L-serine <=> UDP + Tn antigen (R05907, EC 2.4.1.41). Catalysed by polypeptide N-acetylgalactosaminyltransferase: galnt11 (122758784), 122760161, 122760665, galnt4 (122764112), galnt12 (122764113), galnt13 (122765098), galnt9 (122770072), galnt18b (122772311), galnt2 (122772694), galnt17 (122773772), galnt1 (122774694), galnt8a.1 (122775925), 122777051, galnt6 (122777664), galnt7 (122778074), galnt10 (122779521), 122779966, 122782462, galnt16 (122783319), galnt14 (122784568), galnt3 (122786357).
(2) Tn antigen => Thomsen-Friedenreich antigen. UDP-D-galactose + Tn antigen <=> UDP + Thomsen-Friedenreich antigen (R05908, EC 2.4.1.122). Catalysed by glycoprotein-N-acetylgalactosamine 3-beta-galactosyltransferase: c1galt1lb (122768836), c1galt1la (122777116), c1galt1a (122786564); C1GALT1-specific chaperone 1: c1galt1c1 (122778674).
(3) Thomsen-Friedenreich antigen => (Gal)1 (GalNAc)1 (GlcNAc)1 (Ser/Thr)1. UDP-N-acetyl-D-glucosamine + Thomsen-Friedenreich antigen <=> UDP + G00025 (R05912, EC 2.4.1.102). Catalysed by beta-1,3-galactosyl-O-glycosyl-glycoprotein beta-1,6-N-acetylglucosaminyltransferase: 122769726; N-acetylglucosaminyltransferase 3, mucin type: gcnt3 (122775493); beta-1,6-N-acetylglucosaminyltransferase 4: 122758557, gcnt4a (122769263).
(4) From the product of step 1: Tn antigen => (GalNAc)1 (GlcNAc)1 (Ser/Thr)1. Reaction R05909. No gene is listed for this step.
(5) (GalNAc)1 (GlcNAc)1 (Ser/Thr)1 => (GalNAc)1 (GlcNAc)2 (Ser/Thr)1. UDP-N-acetyl-D-glucosamine + G00028 <=> UDP + G00029 (R05915, EC 2.4.1.148). Catalysed by N-acetylglucosaminyltransferase 3, mucin type: gcnt3.
(6) From the product of step 1: Tn antigen => (GalNAc)1 (GlcNAc)1 (Ser/Thr)1. UDP-N-acetyl-D-glucosamine + Tn antigen <=> UDP + G00031 (R05910, EC 2.4.1.102). Catalysed by beta-1,3-galactosyl-O-glycosyl-glycoprotein beta-1,6-N-acetylglucosaminyltransferase: 122769726.

## Further reactions
* Tn antigen => Sialyl-Tn antigen. CMP-N-acetylneuraminate + Tn antigen <=> CMP + Sialyl-Tn antigen (R05911, EC 2.4.3.3). Catalysed by alpha-N-acetylgalactosaminide alpha-2,6-sialyltransferase (sialyltransferase 7A): 122769459.
* Thomsen-Friedenreich antigen => Sialyl T antigen. CMP-N-acetylneuraminate + Thomsen-Friedenreich antigen <=> CMP + Sialyl T antigen (R05913, EC 2.4.3.4). Catalysed by beta-galactoside alpha-2,3-sialyltransferase (sialyltransferase 4A): st3gal1l2 (122786116); beta-galactoside alpha-2,3-sialyltransferase (sialyltransferase 4B): st3gal2 (122775551).
* Sialyl T antigen => (Gal)1 (GalNAc)1 (Neu5Ac)2 (Ser/Thr)1. CMP-N-acetylneuraminate + Sialyl T antigen <=> CMP + G00027 (R05914, EC 2.4.3.3, 2.4.3.7). Catalysed by N-acetylgalactosaminide alpha-2,6-sialyltransferase (sialyltransferase 7C): st6galnac3 (122772328); N-acetylgalactosaminide alpha-2,6-sialyltransferase (sialyltransferase 7D): st6galnac4 (122758722); alpha-N-acetylgalactosaminide alpha-2,6-sialyltransferase (sialyltransferase 7A): 122769459; alpha-N-acetylgalactosaminide alpha-2,6-sialyltransferase (sialyltransferase 7B): st6galnac (122759505).
* Thomsen-Friedenreich antigen => (Gal)1 (GalNAc)1 (Neu5Ac)1 (Ser/Thr)1. CMP-N-acetylneuraminate + Thomsen-Friedenreich antigen <=> CMP + G10794 (R12704, EC 2.4.3.3). Catalysed by alpha-N-acetylgalactosaminide alpha-2,6-sialyltransferase (sialyltransferase 7A): 122769459; alpha-N-acetylgalactosaminide alpha-2,6-sialyltransferase (sialyltransferase 7B): st6galnac.
* Thomsen-Friedenreich antigen => (Gal)1 (GalNAc)1 (GlcNAc)1 (Ser/Thr)1. UDP-N-acetyl-D-glucosamine + Thomsen-Friedenreich antigen <=> UDP + G13153 (R12705). Catalysed by beta-1,3-N-acetylglucosaminyltransferase 3: 122780488, 122781014, 122781015.
* (GalNAc)1 (GlcNAc)1 (Ser/Thr)1 => (Gal)1 (GalNAc)1 (GlcNAc)1 (Ser/Thr)1. UDP-D-galactose + G00031 <=> UDP + G00032 (R07628, EC 2.4.1.-). Catalysed by beta-1,4-galactosyltransferase 5: b4galt5 (122761233).
